S-adenosyl-L-methionine biosynthesis in Schistosoma margrebowiei

Class: Amino-acid biosynthesis. Proteins placed by automatic annotation (unreviewed entries).

Sub-pathway: S-adenosyl-L-methionine from L-methionine
Step 1 of 1: methionine adenosyltransferase (EC 2.5.1.6). Genes: SMRZ_LOCUS2233 (A0A183LEK8)
  L-methionine + ATP + H2O = S-adenosyl-L-methionine + phosphate + diphosphate [RHEA:21080]
